Metabolic network seed_Opt224308_1 of Bacillus subtilis (strain 168): one group of reactions.

- L-glutamate:ferredoxin oxidoreductase (transaminating) (rxn12822): 2-oxoglutarate + 2 a reduced ferredoxin [iron-sulfur] cluster + L-glutamine <=> 2 an oxidized ferredoxin [iron-sulfur] cluster + 2 L-glutamate [cytoplasm]. Genes: peg.660
- L-Glutamate:NADP+ oxidoreductase (transaminating) (rxn00085): NADP(+) + 2 L-glutamate <=> 2-oxoglutarate + NADPH + H(+) + L-glutamine [cytoplasm]. Genes: peg.1848 and peg.1849
- glycine:oxygen oxidoreductase (deaminating) (rxn00269): glycine + O2 + H2O => glyoxylate + NH4(+) + H2O2 [cytoplasm]. Genes: peg.1168
- L-Valine:NAD+ oxidoreductase(deaminating) (rxn01045): NADH + H(+) + NH4(+) + 3-methyl-2-oxobutanoate <=> NAD(+) + L-valine + H2O [cytoplasm]. Genes: peg.2412
- glycine oxidase (rxn07295): glycine => 2-iminoacetate [cytoplasm]. Genes: peg.1168
- glycine:lipoylprotein oxidoreductase (decarboxylating and acceptor-aminomethylating) (rxn06377): glycine + Lipoylprotein => CO2 + S Aminomethyldihydrolipoylprotein [cytoplasm]. Genes: peg.2459 and peg.2460
- L-glutamate:NAD+ oxidoreductase (deaminating) (rxn00182): NADH + 2-oxoglutarate + H(+) + NH4(+) <=> NAD(+) + L-glutamate + H2O [cytoplasm]. Genes: peg.2300 or peg.3785
- D-Amino acid dehydrogenase (rxn08291): D-alanine + FAD + H2O <=> FADH2 + 2 H(+) + pyruvate + NH4(+) [cytoplasm]. Genes: peg.3269
- L-Alanine:NAD+ oxidoreductase (deaminating) (rxn00278): L-alanine + NAD(+) + H2O <=> NADH + H(+) + pyruvate + NH4(+) [cytoplasm]. Genes: peg.3196
- L-Aspartic acid:oxygen oxidoreductase (deaminating) (rxn00262): L-aspartate + O2 + H2O => oxaloacetate + NH4(+) + H2O2 [cytoplasm]. Genes: peg.2790
- L-Isoleucine:NAD+ oxidoreductase(deaminating) (rxn01573): NADH + (S)-3-methyl-2-oxopentanoate + H(+) + NH4(+) <=> L-isoleucine + NAD(+) + H2O [cytoplasm]. Genes: peg.2412
- L-leucine:NAD+ oxidoreductase (deaminating) (rxn00804): NADH + H(+) + 4-methyl-2-oxopentanoate + NH4(+) <=> L-leucine + NAD(+) + H2O [cytoplasm]. Genes: peg.2412
- L-aspartate:oxygen oxidoreductase (rxn00338): L-aspartate + O2 => Iminoaspartate + H2O2 [cytoplasm]. Genes: peg.2790

Group: Oxidoreductases: acting on the CH-NH2 group of donors (EC 1.4)
